Calvin cycle in Rhizobium subbaraonis

Class: Carbohydrate biosynthesis. Proteins placed by automatic annotation (unreviewed entries).

Member: fructose-bisphosphate aldolase (EC 4.1.2.13). Genes: SAMN05892877_102307 (A0A285U2I9)
  beta-D-fructose 1,6-bisphosphate = D-glyceraldehyde 3-phosphate + dihydroxyacetone phosphate [RHEA:14729]
